Organism: Blautia obeum A2-162. Proteins placed by automatic annotation (unreviewed entries).

Sub-pathway: D-fructose 6-phosphate from D-ribulose 5-phosphate and formaldehyde
Step 1 of 2: 3-hexulose-6-phosphate synthase (EC 4.1.2.43). Genes: CK5_18950 (D4LR75)
  D-ribulose 5-phosphate + formaldehyde = D-arabino-hex-3-ulose 6-phosphate [RHEA:25201]

Pathway: formaldehyde assimilation via RuMP pathway (one-carbon metabolism) in Blautia obeum A2-162.
